A KEGG organism pathway
Organism: Aquipseudomonas alcaligenes (Prokaryotes > Bacteria > other Gammaproteobacteria > Aquipseudomonas)
The steps and any description are KEGG's general ones. This genome's genes are matched to them by orthology.

[Reaction sequence 1]
1. Acetyl-[acyl-carrier protein] + Malonyl-[acyl-carrier protein] => Acetoacetyl-[acp]. Acetyl-[acyl-carrier protein] + Malonyl-[acyl-carrier protein] <=> Acetoacetyl-[acp] + CO2 + Acyl-carrier protein (R04355, EC 2.3.1.179, 2.3.1.41). Catalysed by 3-oxoacyl-[acyl-carrier-protein] synthase I: A0T30_12955, A0T30_17145, A0T30_04455, A0T30_04175; 3-oxoacyl-[acyl-carrier-protein] synthase II: A0T30_14265, A0T30_04440.
2. Acetoacetyl-[acp] <=> (3R)-3-Hydroxybutanoyl-[acyl-carrier protein]. (3R)-3-Hydroxybutanoyl-[acyl-carrier protein] + NADP+ <=> Acetoacetyl-[acp] + NADPH + H+ (R04533, EC 1.1.1.100). Catalysed by 3-oxoacyl-[acyl-carrier protein] reductase: A0T30_01655, A0T30_13790, fabG (A0T30_14275), A0T30_17200, fabG (A0T30_04445), fabG (A0T30_17930).
3. (3R)-3-Hydroxybutanoyl-[acyl-carrier protein] <=> But-2-enoyl-[acyl-carrier protein]. (3R)-3-Hydroxybutanoyl-[acyl-carrier protein] <=> But-2-enoyl-[acyl-carrier protein] + H2O (R04428, EC 4.2.1.59). Catalysed by 3-hydroxyacyl-[acyl-carrier protein] dehydratase / trans-2-decenoyl-[acyl-carrier protein] isomerase: A0T30_12950; 3-hydroxyacyl-[acyl-carrier-protein] dehydratase: A0T30_07385.
4. But-2-enoyl-[acyl-carrier protein] <=> Butyryl-[acp]. Butyryl-[acp] + NAD+ <=> But-2-enoyl-[acyl-carrier protein] + NADH + H+ (R04429, EC 1.3.1.9). Catalysed by enoyl-[acyl-carrier protein] reductase I: A0T30_10580. Alternatively: Butyryl-[acp] + NADP+ <=> But-2-enoyl-[acyl-carrier protein] + NADPH + H+ (R04430, EC 1.3.1.10, 1.3.1.104). Catalysed by enoyl-[acyl-carrier protein] reductase I: A0T30_10580; enoyl-[acyl-carrier protein] reductase III: A0T30_17150.
5. Butyryl-[acp] + Malonyl-[acyl-carrier protein] => 3-Oxohexanoyl-[acp]. Butyryl-[acp] + Malonyl-[acyl-carrier protein] <=> 3-Oxohexanoyl-[acp] + CO2 + Acyl-carrier protein (R04952, EC 2.3.1.179, 2.3.1.41). Catalysed by 3-oxoacyl-[acyl-carrier-protein] synthase I: A0T30_12955, A0T30_17145, A0T30_04455, A0T30_04175; 3-oxoacyl-[acyl-carrier-protein] synthase II: A0T30_14265, A0T30_04440.
6. 3-Oxohexanoyl-[acp] <=> (3R)-3-Hydroxyhexanoyl-[acyl-carrier protein]. (3R)-3-Hydroxyhexanoyl-[acyl-carrier protein] + NADP+ <=> 3-Oxohexanoyl-[acp] + NADPH + H+ (R04953, EC 1.1.1.100). Catalysed by 3-oxoacyl-[acyl-carrier protein] reductase: A0T30_01655, A0T30_13790, fabG, A0T30_17200.
7. (3R)-3-Hydroxyhexanoyl-[acyl-carrier protein] <=> trans-Hex-2-enoyl-[acp]. (3R)-3-Hydroxyhexanoyl-[acyl-carrier protein] <=> trans-Hex-2-enoyl-[acp] + H2O (R04954, EC 4.2.1.59). Catalysed by 3-hydroxyacyl-[acyl-carrier protein] dehydratase / trans-2-decenoyl-[acyl-carrier protein] isomerase: A0T30_12950; 3-hydroxyacyl-[acyl-carrier-protein] dehydratase: A0T30_07385.
8. trans-Hex-2-enoyl-[acp] <=> Hexanoyl-[acp]. Hexanoyl-[acp] + NAD+ <=> trans-Hex-2-enoyl-[acp] + NADH + H+ (R04955, EC 1.3.1.9). Catalysed by enoyl-[acyl-carrier protein] reductase I: A0T30_10580. Alternatively: Hexanoyl-[acp] + NADP+ <=> trans-Hex-2-enoyl-[acp] + NADPH + H+ (R04956, EC 1.3.1.10, 1.3.1.104). Catalysed by enoyl-[acyl-carrier protein] reductase I: A0T30_10580; enoyl-[acyl-carrier protein] reductase III: A0T30_17150.
9. Hexanoyl-[acp] + Malonyl-[acyl-carrier protein] => 3-Oxooctanoyl-[acp]. Hexanoyl-[acp] + Malonyl-[acyl-carrier protein] <=> 3-Oxooctanoyl-[acp] + CO2 + Acyl-carrier protein (R04957, EC 2.3.1.179, 2.3.1.41). Catalysed by 3-oxoacyl-[acyl-carrier-protein] synthase I: A0T30_12955, A0T30_17145, A0T30_04455, A0T30_04175; 3-oxoacyl-[acyl-carrier-protein] synthase II: A0T30_14265, A0T30_04440.
10. 3-Oxooctanoyl-[acp] <=> (3R)-3-Hydroxyoctanoyl-[acyl-carrier protein]. (3R)-3-Hydroxyoctanoyl-[acyl-carrier protein] + NADP+ <=> 3-Oxooctanoyl-[acp] + NADPH + H+ (R04536, EC 1.1.1.100). Catalysed by 3-oxoacyl-[acyl-carrier protein] reductase: A0T30_01655, A0T30_13790, fabG, A0T30_17200.
11. (3R)-3-Hydroxyoctanoyl-[acyl-carrier protein] <=> trans-Oct-2-enoyl-[acp]. (3R)-3-Hydroxyoctanoyl-[acyl-carrier protein] <=> trans-Oct-2-enoyl-[acp] + H2O (R04537, EC 4.2.1.59). Catalysed by 3-hydroxyacyl-[acyl-carrier protein] dehydratase / trans-2-decenoyl-[acyl-carrier protein] isomerase: A0T30_12950; 3-hydroxyacyl-[acyl-carrier-protein] dehydratase: A0T30_07385.
12. trans-Oct-2-enoyl-[acp] <=> Octanoyl-[acp]. Octanoyl-[acp] + NAD+ <=> trans-Oct-2-enoyl-[acp] + NADH + H+ (R04958, EC 1.3.1.9). Catalysed by enoyl-[acyl-carrier protein] reductase I: A0T30_10580. Alternatively: Octanoyl-[acp] + NADP+ <=> trans-Oct-2-enoyl-[acp] + NADPH + H+ (R04959, EC 1.3.1.10, 1.3.1.104). Catalysed by enoyl-[acyl-carrier protein] reductase I: A0T30_10580; enoyl-[acyl-carrier protein] reductase III: A0T30_17150.
13. Octanoyl-[acp] + Malonyl-[acyl-carrier protein] => 3-Oxodecanoyl-[acp]. Octanoyl-[acp] + Malonyl-[acyl-carrier protein] <=> 3-Oxodecanoyl-[acp] + CO2 + Acyl-carrier protein (R04960, EC 2.3.1.179, 2.3.1.41). Catalysed by 3-oxoacyl-[acyl-carrier-protein] synthase I: A0T30_12955, A0T30_17145, A0T30_04455, A0T30_04175; 3-oxoacyl-[acyl-carrier-protein] synthase II: A0T30_14265, A0T30_04440.
14. 3-Oxodecanoyl-[acp] <=> (3R)-3-Hydroxydecanoyl-[acyl-carrier protein]. (3R)-3-Hydroxydecanoyl-[acyl-carrier protein] + NADP+ <=> 3-Oxodecanoyl-[acp] + NADPH (R04534, EC 1.1.1.100). Catalysed by 3-oxoacyl-[acyl-carrier protein] reductase: A0T30_01655, A0T30_13790, fabG, A0T30_17200.
15. (3R)-3-Hydroxydecanoyl-[acyl-carrier protein] <=> trans-Dec-2-enoyl-[acp]. (3R)-3-Hydroxydecanoyl-[acyl-carrier protein] <=> trans-Dec-2-enoyl-[acp] + H2O (R04535, EC 4.2.1.59). Catalysed by 3-hydroxyacyl-[acyl-carrier protein] dehydratase / trans-2-decenoyl-[acyl-carrier protein] isomerase: A0T30_12950; 3-hydroxyacyl-[acyl-carrier-protein] dehydratase: A0T30_07385.
16. trans-Dec-2-enoyl-[acp] <=> Decanoyl-[acp]. Decanoyl-[acp] + NAD+ <=> trans-Dec-2-enoyl-[acp] + NADH + H+ (R04961, EC 1.3.1.9). Catalysed by enoyl-[acyl-carrier protein] reductase I: A0T30_10580. Alternatively: Decanoyl-[acp] + NADP+ <=> trans-Dec-2-enoyl-[acp] + NADPH + H+ (R04962, EC 1.3.1.10, 1.3.1.104). Catalysed by enoyl-[acyl-carrier protein] reductase I: A0T30_10580; enoyl-[acyl-carrier protein] reductase III: A0T30_17150.
17. Decanoyl-[acp] + Malonyl-[acyl-carrier protein] => 3-Oxododecanoyl-[acp]. Decanoyl-[acp] + Malonyl-[acyl-carrier protein] <=> 3-Oxododecanoyl-[acp] + CO2 + Acyl-carrier protein (R04963, EC 2.3.1.179, 2.3.1.41). Catalysed by 3-oxoacyl-[acyl-carrier-protein] synthase I: A0T30_12955, A0T30_17145, A0T30_04455, A0T30_04175; 3-oxoacyl-[acyl-carrier-protein] synthase II: A0T30_14265, A0T30_04440.
18. 3-Oxododecanoyl-[acp] <=> (3R)-3-Hydroxydodecanoyl-[acyl-carrier protein]. (3R)-3-Hydroxydodecanoyl-[acyl-carrier protein] + NADP+ <=> 3-Oxododecanoyl-[acp] + NADPH + H+ (R04964, EC 1.1.1.100). Catalysed by 3-oxoacyl-[acyl-carrier protein] reductase: A0T30_01655, A0T30_13790, fabG, A0T30_17200.
19. (3R)-3-Hydroxydodecanoyl-[acyl-carrier protein] <=> trans-Dodec-2-enoyl-[acp]. (3R)-3-Hydroxydodecanoyl-[acyl-carrier protein] <=> trans-Dodec-2-enoyl-[acp] + H2O (R04965, EC 4.2.1.59). Catalysed by 3-hydroxyacyl-[acyl-carrier protein] dehydratase / trans-2-decenoyl-[acyl-carrier protein] isomerase: A0T30_12950; 3-hydroxyacyl-[acyl-carrier-protein] dehydratase: A0T30_07385.
20. trans-Dodec-2-enoyl-[acp] <=> Dodecanoyl-[acyl-carrier protein]. Dodecanoyl-[acyl-carrier protein] + NAD+ <=> trans-Dodec-2-enoyl-[acp] + NADH + H+ (R04724, EC 1.3.1.9). Catalysed by enoyl-[acyl-carrier protein] reductase I: A0T30_10580. Alternatively: Dodecanoyl-[acyl-carrier protein] + NADP+ <=> trans-Dodec-2-enoyl-[acp] + NADPH + H+ (R04725, EC 1.3.1.10, 1.3.1.104). Catalysed by enoyl-[acyl-carrier protein] reductase I: A0T30_10580; enoyl-[acyl-carrier protein] reductase III: A0T30_17150.
21. Dodecanoyl-[acyl-carrier protein] + Malonyl-[acyl-carrier protein] => 3-Oxotetradecanoyl-[acp]. Dodecanoyl-[acyl-carrier protein] + Malonyl-[acyl-carrier protein] <=> 3-Oxotetradecanoyl-[acp] + CO2 + Acyl-carrier protein (R04726, EC 2.3.1.179, 2.3.1.41). Catalysed by 3-oxoacyl-[acyl-carrier-protein] synthase I: A0T30_12955, A0T30_17145, A0T30_04455, A0T30_04175; 3-oxoacyl-[acyl-carrier-protein] synthase II: A0T30_14265, A0T30_04440.
22. 3-Oxotetradecanoyl-[acp] <=> (3R)-3-Hydroxytetradecanoyl-[acyl-carrier protein]. (3R)-3-Hydroxytetradecanoyl-[acyl-carrier protein] + NADP+ <=> 3-Oxotetradecanoyl-[acp] + NADPH + H+ (R04566, EC 1.1.1.100). Catalysed by 3-oxoacyl-[acyl-carrier protein] reductase: A0T30_01655, A0T30_13790, fabG, A0T30_17200.
23. (3R)-3-Hydroxytetradecanoyl-[acyl-carrier protein] <=> trans-Tetradec-2-enoyl-[acp]. (3R)-3-Hydroxytetradecanoyl-[acyl-carrier protein] <=> trans-Tetradec-2-enoyl-[acp] + H2O (R04568, EC 4.2.1.59). Catalysed by 3-hydroxyacyl-[acyl-carrier protein] dehydratase / trans-2-decenoyl-[acyl-carrier protein] isomerase: A0T30_12950; 3-hydroxyacyl-[acyl-carrier-protein] dehydratase: A0T30_07385.
24. trans-Tetradec-2-enoyl-[acp] <=> Tetradecanoyl-[acp]. Tetradecanoyl-[acp] + NAD+ <=> trans-Tetradec-2-enoyl-[acp] + NADH + H+ (R04966, EC 1.3.1.9). Catalysed by enoyl-[acyl-carrier protein] reductase I: A0T30_10580. Alternatively: Tetradecanoyl-[acp] + NADP+ <=> trans-Tetradec-2-enoyl-[acp] + NADPH + H+ (R04967, EC 1.3.1.10, 1.3.1.104). Catalysed by enoyl-[acyl-carrier protein] reductase I: A0T30_10580; enoyl-[acyl-carrier protein] reductase III: A0T30_17150.
25. Tetradecanoyl-[acp] + Malonyl-[acyl-carrier protein] => 3-Oxohexadecanoyl-[acp]. Tetradecanoyl-[acp] + Malonyl-[acyl-carrier protein] <=> 3-Oxohexadecanoyl-[acp] + CO2 + Acyl-carrier protein (R04968, EC 2.3.1.179, 2.3.1.41). Catalysed by 3-oxoacyl-[acyl-carrier-protein] synthase I: A0T30_12955, A0T30_17145, A0T30_04455, A0T30_04175; 3-oxoacyl-[acyl-carrier-protein] synthase II: A0T30_14265, A0T30_04440.
26. 3-Oxohexadecanoyl-[acp] <=> (3R)-3-Hydroxypalmitoyl-[acyl-carrier protein]. (3R)-3-Hydroxypalmitoyl-[acyl-carrier protein] + NADP+ <=> 3-Oxohexadecanoyl-[acp] + NADPH + H+ (R04543, EC 1.1.1.100). Catalysed by 3-oxoacyl-[acyl-carrier protein] reductase: A0T30_01655, A0T30_13790, fabG, A0T30_17200.
27. (3R)-3-Hydroxypalmitoyl-[acyl-carrier protein] <=> trans-Hexadec-2-enoyl-[acp]. (3R)-3-Hydroxypalmitoyl-[acyl-carrier protein] <=> trans-Hexadec-2-enoyl-[acp] + H2O (R04544, EC 4.2.1.59). Catalysed by 3-hydroxyacyl-[acyl-carrier protein] dehydratase / trans-2-decenoyl-[acyl-carrier protein] isomerase: A0T30_12950; 3-hydroxyacyl-[acyl-carrier-protein] dehydratase: A0T30_07385.
28. trans-Hexadec-2-enoyl-[acp] <=> Hexadecanoyl-[acp]. Hexadecanoyl-[acp] + NAD+ <=> trans-Hexadec-2-enoyl-[acp] + NADH + H+ (R04969, EC 1.3.1.9). Catalysed by enoyl-[acyl-carrier protein] reductase I: A0T30_10580. Alternatively: Hexadecanoyl-[acp] + NADP+ <=> trans-Hexadec-2-enoyl-[acp] + NADPH + H+ (R04970, EC 1.3.1.10, 1.3.1.104). Catalysed by enoyl-[acyl-carrier protein] reductase I: A0T30_10580; enoyl-[acyl-carrier protein] reductase III: A0T30_17150.

[Reaction sequence 2 (genes listed for only part of it)]
1. Acetyl-CoA <=> Malonyl-CoA. ATP + Acetyl-CoA + HCO3- <=> ADP + Orthophosphate + Malonyl-CoA (R00742, EC 6.4.1.2). Catalysed by acetyl-CoA carboxylase, biotin carboxylase subunit: A0T30_06480; acetyl-CoA carboxylase carboxyl transferase subunit alpha: A0T30_07410; acetyl-CoA carboxylase carboxyl transferase subunit beta: A0T30_09470; acetyl-CoA carboxylase biotin carboxyl carrier protein: A0T30_06485.
2. Malonyl-CoA => Malonyl-[acyl-carrier protein]. Malonyl-CoA + Acyl-carrier protein <=> CoA + Malonyl-[acyl-carrier protein] (R01626, EC 2.3.1.39). Catalysed by [acyl-carrier-protein] S-malonyltransferase: A0T30_14280, A0T30_17215.
3. From the substrate of step 1: Acetyl-CoA => Acetyl-[acyl-carrier protein]. Reaction R01624. No gene is listed for this step.
4. Acetyl-[acyl-carrier protein] + Malonyl-[acyl-carrier protein] => Acetoacetyl-[acp]. Reaction R04355 (A0T30_12955, A0T30_17145, A0T30_04455, A0T30_04175, A0T30_14265, A0T30_04440), as in step 1 of reaction sequence 1.
- Alternative to steps 3-4: Acetyl-CoA + Malonyl-[acyl-carrier protein] => Acetoacetyl-[acp]. Acetyl-CoA + Malonyl-[acyl-carrier protein] <=> Acetoacetyl-[acp] + CoA + CO2 (R10707, EC 2.3.1.180). Catalysed by 3-oxoacyl-[acyl-carrier-protein] synthase III: A0T30_04155; acetoacetyl-[acyl-carrier protein] synthase: A0T30_00290.

[Further reactions]
- Hexadecanoic acid => Palmitoyl-CoA. ATP + Hexadecanoic acid + CoA <=> AMP + Palmitoyl-CoA + Diphosphate (R01280, EC 6.2.1.3). Catalysed by long-chain-fatty-acid---CoA ligase: A0T30_08015, A0T30_08020, A0T30_12925, A0T30_08760.
- Acyl-[acyl-carrier protein] + Malonyl-[acyl-carrier protein] => 3-Oxoacyl-[acyl-carrier protein]. Acyl-[acyl-carrier protein] + Malonyl-[acyl-carrier protein] <=> 3-Oxoacyl-[acyl-carrier protein] + CO2 + Acyl-carrier protein (R02768, EC 2.3.1.179, 2.3.1.41). Catalysed by 3-oxoacyl-[acyl-carrier-protein] synthase I: A0T30_12955, A0T30_17145, A0T30_04455, A0T30_04175; 3-oxoacyl-[acyl-carrier-protein] synthase II: A0T30_14265, A0T30_04440.
- 3-Oxoacyl-[acyl-carrier protein] <=> (3R)-3-Hydroxyacyl-[acyl-carrier protein]. (3R)-3-Hydroxyacyl-[acyl-carrier protein] + NADP+ <=> 3-Oxoacyl-[acyl-carrier protein] + NADPH + H+ (R02767, EC 1.1.1.100). Catalysed by 3-oxoacyl-[acyl-carrier protein] reductase: A0T30_01655, A0T30_13790, fabG, A0T30_17200.
- (3R)-3-Hydroxyacyl-[acyl-carrier protein] <=> trans-2,3-Dehydroacyl-[acyl-carrier protein]. (3R)-3-Hydroxyacyl-[acyl-carrier protein] <=> trans-2,3-Dehydroacyl-[acyl-carrier protein] + H2O (R10208, EC 4.2.1.59). Catalysed by 3-hydroxyacyl-[acyl-carrier protein] dehydratase / trans-2-decenoyl-[acyl-carrier protein] isomerase: A0T30_12950; 3-hydroxyacyl-[acyl-carrier-protein] dehydratase: A0T30_07385.
- trans-2,3-Dehydroacyl-[acyl-carrier protein] <=> Acyl-[acyl-carrier protein]. Acyl-[acyl-carrier protein] + NAD+ <=> trans-2,3-Dehydroacyl-[acyl-carrier protein] + NADH + H+ (R01403, EC 1.3.1.9). Catalysed by enoyl-[acyl-carrier protein] reductase I: A0T30_10580.
- trans-2,3-Dehydroacyl-[acyl-carrier protein] <=> Acyl-[acyl-carrier protein]. Acyl-[acyl-carrier protein] + NADP+ <=> trans-2,3-Dehydroacyl-[acyl-carrier protein] + NADPH + H+ (R01404, EC 1.3.1.10, 1.3.1.104). Catalysed by enoyl-[acyl-carrier protein] reductase I: A0T30_10580; enoyl-[acyl-carrier protein] reductase III: A0T30_17150.
- Hexadecanoyl-[acp] + Malonyl-[acyl-carrier protein] => 3-Oxostearoyl-[acp]. Hexadecanoyl-[acp] + Malonyl-[acyl-carrier protein] <=> 3-Oxostearoyl-[acp] + Acyl-carrier protein + CO2 (R07762, EC 2.3.1.179, 2.3.1.41). Catalysed by 3-oxoacyl-[acyl-carrier-protein] synthase I: A0T30_12955, A0T30_17145, A0T30_04455, A0T30_04175; 3-oxoacyl-[acyl-carrier-protein] synthase II: A0T30_14265, A0T30_04440.
- 3-Oxostearoyl-[acp] <=> (3R)-3-Hydroxyoctadecanoyl-[acyl-carrier protein]. 3-Oxostearoyl-[acp] + NADPH + H+ <=> (3R)-3-Hydroxyoctadecanoyl-[acyl-carrier protein] + NADP+ (R07763, EC 1.1.1.100). Catalysed by 3-oxoacyl-[acyl-carrier protein] reductase: A0T30_01655, A0T30_13790, fabG, A0T30_17200.
- (3R)-3-Hydroxyoctadecanoyl-[acyl-carrier protein] <=> (2E)-Octadecenoyl-[acp]. (3R)-3-Hydroxyoctadecanoyl-[acyl-carrier protein] <=> (2E)-Octadecenoyl-[acp] + H2O (R07764, EC 2.3.1.-, 4.2.1.-). Catalysed by 3-hydroxyacyl-[acyl-carrier-protein] dehydratase: A0T30_07385.
- (2E)-Octadecenoyl-[acp] <=> Octadecanoyl-[acyl-carrier protein]. (2E)-Octadecenoyl-[acp] + NADH + H+ <=> Octadecanoyl-[acyl-carrier protein] + NAD+ (R07765, EC 1.3.1.9). Catalysed by enoyl-[acyl-carrier protein] reductase I: A0T30_10580.
- trans-Dec-2-enoyl-[acp] <=> cis-Dec-3-enoyl-[acp] (R07639, EC 5.3.3.14). Catalysed by 3-hydroxyacyl-[acyl-carrier protein] dehydratase / trans-2-decenoyl-[acyl-carrier protein] isomerase: A0T30_12950.
- Long-chain fatty acid => Long-chain acyl-CoA. ATP + Long-chain fatty acid + CoA <=> AMP + Diphosphate + Long-chain acyl-CoA (R00390, EC 6.2.1.3). Catalysed by long-chain-fatty-acid---CoA ligase: A0T30_08015, A0T30_08020, A0T30_12925, A0T30_08760.

[Compounds on the reference map, across all species]
Acetyl-CoA; Malonyl-CoA; Palmitoyl-CoA; Acyl-[acyl-carrier protein]; Acyl-carrier protein; Hexadecanoic acid; Malonate; Long-chain fatty acid; 3-Oxoacyl-[acyl-carrier protein]; trans-2,3-Dehydroacyl-[acyl-carrier protein]; (9Z)-Octadecenoic acid; Oleoyl-[acyl-carrier protein]; Malonyl-[acyl-carrier protein]; (3R)-3-Hydroxyacyl-[acyl-carrier protein]; Octadecanoic acid; Decanoic acid; Dodecanoic acid; Long-chain acyl-CoA; Acetyl-[acyl-carrier protein]; Octadecanoyl-[acyl-carrier protein]; cis-Dec-3-enoyl-[acp]; But-2-enoyl-[acyl-carrier protein]; (3R)-3-Hydroxybutanoyl-[acyl-carrier protein]; (3R)-3-Hydroxydecanoyl-[acyl-carrier protein]; (3R)-3-Hydroxyoctanoyl-[acyl-carrier protein]; (3R)-3-Hydroxypalmitoyl-[acyl-carrier protein]; (3R)-3-Hydroxytetradecanoyl-[acyl-carrier protein]; Dodecanoyl-[acyl-carrier protein]; Acetoacetyl-[acp]; Butyryl-[acp]; 3-Oxohexanoyl-[acp]; (3R)-3-Hydroxyhexanoyl-[acyl-carrier protein]; trans-Hex-2-enoyl-[acp]; Hexanoyl-[acp]; 3-Oxooctanoyl-[acp]; trans-Oct-2-enoyl-[acp]; Octanoyl-[acp]; 3-Oxodecanoyl-[acp]; trans-Dec-2-enoyl-[acp]; Decanoyl-[acp]; 3-Oxododecanoyl-[acp]; (3R)-3-Hydroxydodecanoyl-[acyl-carrier protein]; trans-Dodec-2-enoyl-[acp]; 3-Oxotetradecanoyl-[acp]; trans-Tetradec-2-enoyl-[acp]; Tetradecanoyl-[acp]; 3-Oxohexadecanoyl-[acp]; trans-Hexadec-2-enoyl-[acp]; Hexadecanoyl-[acp]; Octanoic acid; Tetradecanoic acid; (9Z)-Hexadecenoic acid; 3-Oxostearoyl-[acp]; (3R)-3-Hydroxyoctadecanoyl-[acyl-carrier protein]; (2E)-Octadecenoyl-[acp]; Hexadecenoyl-[acyl-carrier protein]; Long-chain acyl-[acyl-carrier protein]; n-7 Unsaturated acyl-[acyl-carrier protein]

The pathway described above: Fatty acid biosynthesis - Aquipseudomonas alcaligenes
KEGG pathway palc00061
Class: Metabolism > Lipid metabolism

[Modules complete in this genome]
- beta-Oxidation, acyl-CoA synthesis (M00086)
- Fatty acid biosynthesis, initiation (M00082)
- Fatty acid biosynthesis, elongation (M00083)

[Related pathways]
- Citrate cycle (TCA cycle); Fatty acid degradation; beta-Alanine metabolism; Glycerolipid metabolism; Glycerophospholipid metabolism; Pyruvate metabolism; Lipoic acid metabolism
